One carbon pool by folate in unclassified Clostridiales 2 (metagenomic species pangenome msp_1135)
Subsystem of Gut microbiome atlas model msp_1135, a genome-scale metabolic model of unclassified Clostridiales 2 (metagenomic species pangenome msp_1135). It holds 13 reactions.
The model file names no subsystems; reactions are grouped by the subsystem or pathway that their identifiers have in BiGG, VMH, KEGG or MetaCyc, so a group may be only a fragment of its pathway.

- NADH + H+ + Dihydrofolate => NAD + Tetrahydrofolate in the cytosol. 5,6,7,8-Tetrahydrofolate:NAD+ oxidoreductase (EC 1.5.1.3), no gene assigned.
- ATP + Formate + Tetrahydrofolate => ADP + Phosphate + 10-Formyltetrahydrofolate in the cytosol. Formate:tetrahydrofolate ligase (ADP-forming) (EC 3.5.4.9, 6.3.4.3), no gene assigned.
- H2O + 5-10-Methenyltetrahydrofolate <=> H+ + 10-Formyltetrahydrofolate in the cytosol. 5,10-Methenyltetrahydrofolate 5-hydrolase(decyclizing) (EC 3.5.4.9, 6.3.4.3), no gene assigned.
- 10-Formyltetrahydrofolate + L-Methionyl-tRNA => H+ + Tetrahydrofolate + N-Formylmethionyl-tRNA in the cytosol. 10-Formyltetrahydrofolate:L-methionyl-tRNA N-formyltransferase (EC 2.1.2.9), no gene assigned.
- 2 NADP + Tetrahydrofolate => 2 NADPH + 2 H+ + Folate in the cytosol. dihydrofolate reductase (EC 1.5.1.3), no gene assigned.
- 2 NAD + Tetrahydrofolate <=> 2 NADH + 2 H+ + Folate in the cytosol. 5,6,7,8-Tetrahydrofolate:NAD+ oxidoreductase (EC 1.5.1.3), no gene assigned.
- NADPH + H+ + Dihydrofolate => NADP + Tetrahydrofolate in the cytosol. 5,6,7,8-Tetrahydrofolate:NADP+ oxidoreductase (EC 1.5.1.3), no gene assigned.
- NADP + 5-10-Methylenetetrahydrofolate <=> NADPH + 5-10-Methenyltetrahydrofolate in the cytosol. 5,10-methylenetetrahydrofolate:NADP+ oxidoreductase (EC 1.5.1.5), no gene assigned.
- H2O + 5-10-Methenyltetrahydrofolate + GAR => 2 H+ + Tetrahydrofolate + N-Formyl-GAR in the cytosol. rxn03005 (EC 2.1.2.2), no gene assigned.
- NAD + Dihydrofolate => NADH + H+ + Folate in the cytosol. Dihydrofolate:NAD+ oxidoreductase (EC 1.5.1.3), no gene assigned.
- NADP + Dihydrofolate => NADPH + H+ + Folate in the cytosol. Dihydrofolate:NADP+ oxidoreductase (EC 1.5.1.3), no gene assigned.
- ATP + 5-Formyltetrahydrofolate => ADP + Phosphate + 5-10-Methenyltetrahydrofolate in the cytosol. 5-Formyltetrahydrofolate cyclo-ligase (ADP-forming) (EC 6.3.3.2), no gene assigned.
- NADH + H+ + 5-10-Methylenetetrahydrofolate => NAD + 5-Methyltetrahydrofolate in the cytosol. 5-methyltetrahydrofolate:NAD+ oxidoreductase (EC 1.5.1.20), no gene assigned.